EMBL GEMs Gelidibacter mesophilus DSM 14095: NAD Metabolism
Organism: Gelidibacter mesophilus DSM 14095
6 reactions and 6 genes.
The model file names no subsystems; reactions are grouped by the subsystem or pathway that their identifiers have in BiGG, VMH, KEGG or MetaCyc, so a group may be only a fragment of its pathway.

1. Nicotinate-mononucleotide adenylyltransferase, EC 6.3.5.1
   ATP + Deamino-NAD+ + L-Glutamine + H2O -> AMP + L-Glutamate + H+ + NAD+ + Diphosphate  (cytosol)
   Genes: WP_027125808.1

2. Nicotinamide ribonucleotide phosphohydrolase, EC 3.1.3.5
   H2O + NMN -> Phosphate + N Ribosylnicotinamide C11H15N2O5  (cytosol)
   Genes: WP_027124543.1 or WP_027124982.1 or WP_051209921.1

3. Purine nucleoside phosphorylase, EC 2.4.2.1
   Phosphate + N Ribosylnicotinamide C11H15N2O5 <-> H+ + Nicotinamide + Alpha-D-Ribose 1-phosphate  (cytosol)
   Genes: WP_027126720.1 or WP_027126941.1

4. Nucleotide phosphatase, EC 2.4.2.1
   H+ + Nicotinate + Alpha-D-Ribose 1-phosphate -> Phosphate + Nicotinate D-ribonucleoside  (cytosol)
   Genes: WP_027126941.1

5. Nicotinate D-ribonucleotide synthase (ATP), EC 2.7.1.173
   ATP + Nicotinate D-ribonucleoside -> ADP + H+ + Nicotinate D-ribonucleotide  (cytosol)
   Genes: WP_027124543.1 or WP_027124982.1 or WP_051209921.1

6. 5'-nucleotidase, EC 3.1.3.5
   H2O + Nicotinate D-ribonucleotide -> Phosphate + Nicotinate D-ribonucleoside  (cytosol)
   Genes: WP_051209921.1

Genes: WP_027125808.1, WP_027124543.1, WP_027124982.1, WP_051209921.1, WP_027126941.1, WP_027126720.1